Organism: Olea europaea
Source: MapMan bin assignment (PLAZA 5.0)

Genes assigned to this bin (3):
- Oeu005086.1
- Oeu002942.1
- Oeu059161.1

MapMan bin: Cell cycle organisation > cytokinesis > phragmoplast microtubule organization > microtubule-based motor protein (Kinesin-10)
Identifier: 13.4.3.4
Parent bin: Cell cycle organisation > cytokinesis > phragmoplast microtubule organization
